Pathway: Degradation of flavonoids - Rickettsia oklahomensis
KEGG pathway rof00946
Organism: Rickettsia oklahomensis (Prokaryotes > Bacteria > Alphaproteobacteria > Rickettsia)
Derived from the reference map by orthology, which does not show that the pathway is active here.
Only part of this genome's gene assignments is listed here.
Class: Metabolism > Biosynthesis of other secondary metabolites

Flavonoids are polyphenolic compounds with the C6-C3-C6 skeleton structure. Natural flavonoids, including their O-glycoside and C-glycoside forms, are synthesized as plant secondary metabolites and thus ubiquitously found in foods of plant origin. Because of the potential health benefits of dietary flavonoids, there has been much interest in characterizing the involvement of gut microbiome and identifying key metabolites and their interactions. For example, equol metabolized from soy products is known to have estrogenic activity.

Reactions
* Daidzin => Daidzein. Daidzin + H2O <=> Daidzein + beta-D-Glucose (R13051, EC 3.2.1.21). Catalysed by beta-glucosidase: nagZ (AAGW17_00590).
* Genistin => Genistein. Genistin + H2O <=> Genistein + beta-D-Glucose (R13052, EC 3.2.1.21). Catalysed by beta-glucosidase: nagZ.
* Isoquercitrin => Quercetin. Isoquercitrin + H2O <=> Quercetin + beta-D-Glucose (R13065, EC 3.2.1.21). Catalysed by beta-glucosidase: nagZ.
* Naringenin 7-O-beta-D-glucoside => Naringenin. Naringenin 7-O-beta-D-glucoside + H2O <=> Naringenin + beta-D-Glucose (R13081, EC 3.2.1.21). Catalysed by beta-glucosidase: nagZ.
